Arginine and proline metabolism - Kluyvera sp. CRP
KEGG pathway klu00330
Organism: Kluyvera sp. CRP (Prokaryotes > Bacteria > Enterobacteria > Kluyvera)
Derived from the reference map by orthology, which does not show that the pathway is active here.
Class: Metabolism > Amino acid metabolism

## Arginine succinyltransferase pathway, arginine => glutamate (module M00879, complete in this genome)
(1) L-Arginine => N2-Succinyl-L-arginine. Succinyl-CoA + L-Arginine <=> CoA + N2-Succinyl-L-arginine (R00832, EC 2.3.1.109). Catalysed by arginine N-succinyltransferase: astA (K7B04_15570).
(2) N2-Succinyl-L-arginine => N2-Succinyl-L-ornithine. N2-Succinyl-L-arginine + 2 H2O <=> N2-Succinyl-L-ornithine + CO2 + 2 Ammonia (R04189, EC 3.5.3.23). Catalysed by succinylarginine dihydrolase: astB (K7B04_15580).
(3) N2-Succinyl-L-ornithine => N-Succinyl-L-glutamate 5-semialdehyde. N2-Succinyl-L-ornithine + 2-Oxoglutarate <=> N-Succinyl-L-glutamate 5-semialdehyde + L-Glutamate (R04217, EC 2.6.1.81). Catalysed by succinylornithine aminotransferase: K7B04_15565.
(4) N-Succinyl-L-glutamate 5-semialdehyde => N-Succinyl-L-glutamate. N-Succinyl-L-glutamate 5-semialdehyde + NAD+ + H2O <=> N-Succinyl-L-glutamate + NADH + H+ (R05049, EC 1.2.1.71). Catalysed by succinylglutamic semialdehyde dehydrogenase: astD (K7B04_15575).
(5) N-Succinyl-L-glutamate => L-Glutamate. N-Succinyl-L-glutamate + H2O <=> L-Glutamate + Succinate (R00411, EC 3.5.1.96). Catalysed by succinylglutamate desuccinylase: astE (K7B04_15585).

## Proline biosynthesis, glutamate => proline (module M00015, complete in this genome)
(1) L-Glutamate => L-Glutamyl 5-phosphate. ATP + L-Glutamate <=> ADP + L-Glutamyl 5-phosphate (R00239, EC 2.7.2.11). Catalysed by glutamate 5-kinase: proB (K7B04_00190).
(2) L-Glutamyl 5-phosphate => L-Glutamate 5-semialdehyde. L-Glutamate 5-semialdehyde + Orthophosphate + NADP+ <=> L-Glutamyl 5-phosphate + NADPH + H+ (R03313, EC 1.2.1.41). Catalysed by glutamate-5-semialdehyde dehydrogenase: proA (K7B04_00185).
(3) L-Glutamate 5-semialdehyde <=> (S)-1-Pyrroline-5-carboxylate. L-Glutamate 5-semialdehyde <=> (S)-1-Pyrroline-5-carboxylate + H2O (R03314). Non-enzymatic.
(4) (S)-1-Pyrroline-5-carboxylate <=> L-Proline. L-Proline + NADP+ <=> (S)-1-Pyrroline-5-carboxylate + NADPH + H+ (R01251, EC 1.5.1.2). Catalysed by pyrroline-5-carboxylate reductase: proC (K7B04_10885).

## Proline degradation, proline => glutamate (module M00970, complete in this genome)
(1) L-Proline => (S)-1-Pyrroline-5-carboxylate. L-Proline + Quinone <=> (S)-1-Pyrroline-5-carboxylate + Hydroquinone (R01253, EC 1.5.5.2). Catalysed by RHH-type transcriptional regulator, proline utilization regulon repressor / proline dehydrogenase / delta 1-pyrroline-5-carboxylate dehydrogenase: putA (K7B04_14235).
(2) (S)-1-Pyrroline-5-carboxylate <=> L-Glutamate 5-semialdehyde. L-Glutamate 5-semialdehyde <=> (S)-1-Pyrroline-5-carboxylate + H2O (R03314). Non-enzymatic.
(3) L-Glutamate 5-semialdehyde => L-Glutamate. L-Glutamate 5-semialdehyde + NADP+ + H2O <=> L-Glutamate + NADPH + H+ (R13148, EC 1.2.1.88). Catalysed by RHH-type transcriptional regulator, proline utilization regulon repressor / proline dehydrogenase / delta 1-pyrroline-5-carboxylate dehydrogenase: putA.

## Polyamine biosynthesis, arginine => agmatine => putrescine => spermidine (module M00133, partly present)
(1) L-Arginine => Agmatine. L-Arginine <=> Agmatine + CO2 (R00566, EC 4.1.1.19). Catalysed by arginine decarboxylase: speA (K7B04_09070).
(2) Agmatine => Putrescine. Agmatine + H2O <=> Putrescine + Urea (R01157, EC 3.5.3.11). Catalysed by agmatinase: speB (K7B04_09095).
(3) New starting compound: S-Adenosyl-L-methionine => S-Adenosylmethioninamine. Reaction R00178. No gene is listed for this step.
(4) S-Adenosylmethioninamine + Putrescine => Spermidine. Reaction R01920. No gene is listed for this step.

## Further reactions
* (S)-1-Pyrroline-5-carboxylate <=> L-Proline. L-Proline + NAD+ <=> (S)-1-Pyrroline-5-carboxylate + NADH + H+ (R01248, EC 1.5.1.2). Catalysed by pyrroline-5-carboxylate reductase: proC.
* L-Ornithine => Putrescine. L-Ornithine <=> Putrescine + CO2 (R00670, EC 4.1.1.17). Catalysed by ornithine decarboxylase: K7B04_08925, speF (K7B04_12340).
* 4-Guanidinobutanamide => 4-Guanidinobutanoate. 4-Guanidinobutanamide + H2O <=> 4-Guanidinobutanoate + Ammonia (R03180, EC 3.5.1.4). Catalysed by amidase: K7B04_19215.
* 4-Aminobutyraldehyde => 4-Aminobutanoate. 4-Aminobutyraldehyde + NAD+ + H2O <=> 4-Aminobutanoate + NADH + H+ (R02549, EC 1.2.1.19). Catalysed by aminobutyraldehyde dehydrogenase: patD (K7B04_17950).
* Putrescine => N-Acetylputrescine. Acetyl-CoA + Putrescine <=> CoA + N-Acetylputrescine (R01154, EC 2.3.1.57). Catalysed by diamine N-acetyltransferase: speG (K7B04_21245).
* Putrescine => 4-Aminobutyraldehyde. Putrescine + 2-Oxoglutarate <=> 4-Aminobutyraldehyde + L-Glutamate (R01155, EC 2.6.1.82). Catalysed by putrescine aminotransferase: ygjG (K7B04_08460).
* Creatinine => N-Methylhydantoin. Creatinine + H2O <=> N-Methylhydantoin + Ammonia (R02922, EC 3.5.4.21). Catalysed by cytosine/creatinine deaminase: K7B04_07810.
* L-Glutamate 5-semialdehyde => L-Glutamate. L-Glutamate 5-semialdehyde + NAD+ + H2O <=> L-Glutamate + NADH + H+ (R00245, EC 1.2.1.88). Catalysed by RHH-type transcriptional regulator, proline utilization regulon repressor / proline dehydrogenase / delta 1-pyrroline-5-carboxylate dehydrogenase: putA.
* (S)-1-Pyrroline-5-carboxylate => L-Glutamate. (S)-1-Pyrroline-5-carboxylate + NAD+ + 2 H2O <=> L-Glutamate + NADH + H+ (R00707, EC 1.2.1.88). Catalysed by RHH-type transcriptional regulator, proline utilization regulon repressor / proline dehydrogenase / delta 1-pyrroline-5-carboxylate dehydrogenase: putA.
* L-1-Pyrroline-3-hydroxy-5-carboxylate => Hydroxyproline. Hydroxyproline + NAD+ <=> L-1-Pyrroline-3-hydroxy-5-carboxylate + NADH + H+ (R03291, EC 1.5.1.2). Catalysed by pyrroline-5-carboxylate reductase: proC.
* L-1-Pyrroline-3-hydroxy-5-carboxylate => Hydroxyproline. Hydroxyproline + NADP+ <=> L-1-Pyrroline-3-hydroxy-5-carboxylate + NADPH + H+ (R03293, EC 1.5.1.2). Catalysed by pyrroline-5-carboxylate reductase: proC.
* L-4-Hydroxyglutamate semialdehyde => L-erythro-4-Hydroxyglutamate. L-erythro-4-Hydroxyglutamate + NADH + H+ <=> L-4-Hydroxyglutamate semialdehyde + NAD+ + H2O (R05051, EC 1.2.1.88). Catalysed by RHH-type transcriptional regulator, proline utilization regulon repressor / proline dehydrogenase / delta 1-pyrroline-5-carboxylate dehydrogenase: putA.
* L-erythro-4-Hydroxyglutamate => (4R)-4-Hydroxy-2-oxoglutarate. L-erythro-4-Hydroxyglutamate + 2-Oxoglutarate <=> (4R)-4-Hydroxy-2-oxoglutarate + L-Glutamate (R05052, EC 2.6.1.1). Catalysed by aspartate aminotransferase: K7B04_13580.
* L-1-Pyrroline-3-hydroxy-5-carboxylate => L-erythro-4-Hydroxyglutamate. L-1-Pyrroline-3-hydroxy-5-carboxylate + NAD+ + 2 H2O <=> L-erythro-4-Hydroxyglutamate + NADH + H+ (R04444, EC 1.2.1.88). Catalysed by RHH-type transcriptional regulator, proline utilization regulon repressor / proline dehydrogenase / delta 1-pyrroline-5-carboxylate dehydrogenase: putA.
* L-1-Pyrroline-3-hydroxy-5-carboxylate => L-erythro-4-Hydroxyglutamate. L-1-Pyrroline-3-hydroxy-5-carboxylate + NADP+ + 2 H2O <=> L-erythro-4-Hydroxyglutamate + NADPH + H+ (R04445, EC 1.2.1.88). Catalysed by RHH-type transcriptional regulator, proline utilization regulon repressor / proline dehydrogenase / delta 1-pyrroline-5-carboxylate dehydrogenase: putA.

## Compounds on the reference map, across all species
Peptide; S-Adenosyl-L-methionine; Pyruvate; L-Glutamate; Glyoxylate; L-Arginine; L-Ornithine; Urea; Putrescine; L-Proline; Agmatine; Sarcosine; p-Coumaroyl-CoA; Creatine; Spermidine; 4-Aminobutanoate; Feruloyl-CoA; 5-Aminopentanoate; N-Carbamoylputrescine; L-Aspartate 4-semialdehyde; Nitric oxide; 4-Aminobutyraldehyde; Guanidinoacetate; Spermine; D-Proline; Creatinine; Homocarnosine; 1,3-Diaminopropane; 4-Guanidinobutanoate; N-Carbamoylsarcosine; 5-Amino-2-oxopentanoic acid; S-Adenosylmethioninamine; Hydroxyproline; L-Glutamate 5-semialdehyde; N-Acetyl-L-glutamate 5-semialdehyde; Nopaline; Phosphocreatine; N-Methylhydantoin; 4-Guanidinobutanal; N-Acetylputrescine; 4-Acetamidobutanoate; 4-Guanidinobutanamide; Phosphoguanidinoacetate; L-Glutamyl 5-phosphate; N2-Succinyl-L-arginine; Norspermidine; N2-Succinyl-L-ornithine; 1-Pyrroline-2-carboxylate; 5-Guanidino-2-oxopentanoate; (S)-1-Pyrroline-5-carboxylate; Octopine; L-1-Pyrroline-3-hydroxy-5-carboxylate; trans-3-Hydroxy-L-proline; N-Succinyl-L-glutamate; N-Succinyl-L-glutamate 5-semialdehyde; N(omega)-Hydroxyarginine; N4-Acetylaminobutanal; L-4-Hydroxyglutamate semialdehyde; L-Arginine phosphate; (4R)-4-Hydroxy-2-oxoglutarate; L-erythro-4-Hydroxyglutamate; Feruloylputrescine; gamma-L-Glutamylputrescine; gamma-Glutamyl-gamma-aminobutyraldehyde; 4-(L-gamma-Glutamylamino)butanoate; Carboxyspermidine; Carboxynorspermidine; p-Coumaroylputrescine; cis-3-Hydroxy-L-proline

## Modules complete in this genome
* Proline biosynthesis, glutamate => proline (M00015)
* Arginine succinyltransferase pathway, arginine => glutamate (M00879)
* Proline degradation, proline => glutamate (M00970)

## Related pathways
* Citrate cycle (TCA cycle); Arginine biosynthesis; Alanine, aspartate and glutamate metabolism; Glycine, serine and threonine metabolism; Cysteine and methionine metabolism; Lysine degradation; beta-Alanine metabolism; D-Amino acid metabolism; Glutathione metabolism; Glyoxylate and dicarboxylate metabolism; Butanoate metabolism; Pantothenate and CoA biosynthesis
